A pathway in Equus caballus.

Steps of the pathway (the order is not curated; it follows the arrows of the diagram):
1. PMA binds (PRKCE, PRKCH, PRKCQ, PRKCG, PRKCB, PRKCA, PRKCD)
2. PMA binds MAPK3:MAPK1 complex
3. PMA binds MAPK8:MAPK9 complex
4. MAPK3:MAPK1 complex stimulates (RXRB, RXRG, RXRA)
5. MAPK3:MAPK1 complex stimulates MED1 [nucleus]
6. MAPK3:MAPK1 complex stimulates SP3 [nucleus]
7. (RXRB, RXRG, RXRA) stimulates (CYP24A1, ECATH-2, DEFB4A, NOD2, VDR)
8. MED1 [nucleus] stimulates (CYP24A1, ECATH-2, DEFB4A, NOD2, VDR)
9. SP3 [nucleus] stimulates (CYP24A1, ECATH-2, DEFB4A, NOD2, VDR)
10. MAPK8:MAPK9 complex stimulates VSE [nucleus]
11. VSE [nucleus] stimulates (CYP24A1, ECATH-2, DEFB4A, NOD2, VDR)
12. TNF binds TNFRSF1A
13. TNFRSF1A stimulates IKBKB
14. IKBKB stimulates VDR
15. IKBKB stimulates (NFKB1, RELB, NFKB2)
16. VDR stimulates IKBKB
17. (NFKB1, RELB, NFKB2) leads to (NFKB1, RELB, NFKB2)
18. (NFKB1, RELB, NFKB2) stimulates VDR:JUN complex
19. (NFKB1, RELB, NFKB2) stimulates (CCL2, CXCL8, IL6)
20. VDR:JUN complex stimulates Cell death (inhibited by VDR)
21. VDR:JUN complex stimulates VDR transcription [nucleus]
22. VDR transcription [nucleus] stimulates VDR
23. Stress binds MAPK8:MAPK9 complex
24. Stress binds (MAPK11, MAPK14, MAPK13, MAPK12)
25. MAPK8:MAPK9 complex stimulates VDR:JUN complex
26. (MAPK11, MAPK14, MAPK13, MAPK12) stimulates VDR:JUN complex
27. 1,25D binds VDR
28. VDR stimulates (PLCB1, PLCB2, PLCB3, PLCB4, PLCD1, PLCE1, PLCG2)
29. VDR stimulates (PIK3CA, PIK3CB, PIK3CG, PIK3CD, PIK3R1, PIK3R3, PIK3R4, PIK3R5, PIK3C2A, PIK3C2B, PIK3C2G, AKT1, AKT2, AKT3, PIK3R2, PIK3C3)
30. VDR stimulates (CAMK2A, CAMK2B, CAMK2G, CaMK2D)
31. VDR stimulates (MAPK11, MAPK14, MAPK13, MAPK12)
32. VDR stimulates (KRAS, HRAS, NRAS)
33. VDR stimulates MAPK8:MAPK9 complex
34. VDR stimulates MAPK7
35. (PLCB1, PLCB2, PLCB3, PLCB4, PLCD1, PLCE1, PLCG2) binds DAG
36. DAG stimulates (PRKCE, PRKCH, PRKCQ, PRKCG, PRKCB, PRKCA, PRKCD)
37. (PIK3CA, PIK3CB, PIK3CG, PIK3CD, PIK3R1, PIK3R3, PIK3R4, PIK3R5, PIK3C2A, PIK3C2B, PIK3C2G, AKT1, AKT2, AKT3, PIK3R2, PIK3C3) stimulates PRKCZ
38. PRKCZ stimulates SP1 [nucleus]
39. SP1 [nucleus] stimulates (CYP24A1, ECATH-2, DEFB4A, NOD2, VDR)
40. (CAMK2A, CAMK2B, CAMK2G, CaMK2D) stimulates PLA2
41. (MAPK11, MAPK14, MAPK13, MAPK12) stimulates ? [nucleus]
42. ? [nucleus] stimulates (CYP24A1, ECATH-2, DEFB4A, NOD2, VDR)
43. (KRAS, HRAS, NRAS) stimulates MAPK3:MAPK1 complex
44. MAPK7 stimulates ETS1 [nucleus]
45. ETS1 [nucleus] stimulates (CYP24A1, ECATH-2, DEFB4A, NOD2, VDR)
46. AA -- AA (catalysed by PLA2)
47. AA stimulates (PRKCE, PRKCH, PRKCQ, PRKCG, PRKCB, PRKCA, PRKCD)
48. JAK1:IFNAR2:TYK2 complex stimulates STAT1:STAT2 complex
49. STAT1:STAT2 complex stimulates VDR [nucleus]
50. STAT1:STAT2 complex leads to STAT2:STAT1 complex
51. VDR [nucleus] stimulates STAT1:STAT2 complex
52. STAT2:STAT1 complex stimulates (IFI44L, ISG15, OAS1, OAS2, OAS3, RSAD2, IFI27L2 (LOC100064891))
53. IFN-ALPHA2 binds IFNAR2
54. IFNG binds (IFNGR1, IFNGR2)
55. CD40LG binds CD40
56. CD40 stimulates (CYP27B1, VDR) (with TLR4, (IFNGR1, IFNGR2))
57. VDR [nucleus] stimulates (CYP24A1, ECATH-2, DEFB4A, NOD2, VDR)
58. TLR2/4/8 ligands binds TLR4
59. CYP27B1 [nucleus] leads to CYP27B1
60. 25D leads to 25D
61. 25D is converted to 1,25D (catalysed by CYP27B1)
62. VDR [nucleus] leads to VDR

Also drawn, without a connecting line: TLR2; TLR8

Gene products (91): CAMK2A, CAMK2B, CAMK2G, PLCB1, PLCB2, PLCB3, PLCB4, PLCD1, PLCE1, TLR2, TLR8, PRKCE, PRKCH, PRKCQ, PIK3CA, PIK3CB, PIK3CG, PIK3CD, PIK3R1, PIK3R3, PIK3R4, PIK3R5, PIK3C2A, PIK3C2B, PIK3C2G, AKT1, AKT2, AKT3, RXRB, STAT1, STAT2, JAK1, IFI44L, ISG15, OAS1, OAS2, OAS3, RSAD2, IKBKB, PIK3R2, CAV1, MED1, PLCG2, LOC100064891, PIK3C3, CYP27B1, SP3, PRKCG, PRKCB, PRKCA, RXRG, CD40LG, PRKCD, VDR, IFNGR1, RXRA, CAMK2D, ETS1, TLR4, CD40, IFNG, IFN-ALPHA2, IFNAR2, TYK2, SP1, JUN, KRAS, HRAS, NRAS, MAPK3, MAPK1, MAPK7, MAPK8, MAPK9, PRKCZ, NFKB1, RELB, NFKB2, TNFRSF1A, TNF, MAPK11, MAPK14, MAPK13, MAPK12, CYP24A1, ECATH-2, NOD2, CCL2, CXCL8, IL6, IFNGR2

Small molecules: PMA (CHEBI:37537), 1,25D (HMDB0001903), DAG (LIPID MAPS LMGL0201), 25D (HMDB0003550), AA (HMDB0001043)

Pathway name: Non-genomic actions of 1,25-dihydroxyvitamin D3
Organism: Equus caballus. WikiPathways WP4341.
This pathway was inferred from Homo sapiens pathway WP4341.gpml (WP4341_r134957) with a 81.0% conversion rate.
Classified as: vitamin D signaling pathway; signaling pathway

The pathway summarizes non-genomic actions of the hormonally active form of vitamin D: 1,25-dihydroxyvitamin D3. It is based the pathway figure published by Hii and Ferrante (Nutrients, 2016).

Diagram labels: Ion channels; Plasma membrane; Transcription of anti-viral genes; Transcription of:; Gene transcription; Nucleus
Notes on components:
- PLA2: Enzyme family, EC 3.1.1.4 [https://en.wikipedia.org/wiki/Phospholipase_A2]
- IFNGR1: The IFN-γ receptor (IFNGR) is a heterodimeric receptor composed of the IFNGR-1 (α chain) and IFNGR-2 (β chain) chains
- IFNAR2: AKA interferon-α/β receptor (IFNAR)
- IFNGR2: The IFN-γ receptor (IFNGR) is a heterodimeric receptor composed of the IFNGR-1 (α chain) and IFNGR-2 (β chain) chains
References:
- Hii CS et al. (2016) The Non-Genomic Actions of Vitamin D. Nutrients. PMID 26950144